Organism: Psychrobacter immobilis. Proteins placed by automatic annotation (unreviewed entries).

Sub-pathway: precorrin-2 from uroporphyrinogen III
Step 1 of 1: uroporphyrinogen-III C-methyltransferase (EC 2.1.1.107); precorrin-2 dehydrogenase (EC 1.3.1.76); sirohydrochlorin ferrochelatase (EC 4.99.1.4). Genes: cysG (C8D84_102116, A0A2V2A576)
  uroporphyrinogen III + 2 S-adenosyl-L-methionine = precorrin-2 + 2 S-adenosyl-L-homocysteine + H(+) [RHEA:32459]
  precorrin-2 + NAD(+) = sirohydrochlorin + NADH + 2 H(+) [RHEA:15613]
  siroheme + 2 H(+) = sirohydrochlorin + Fe(2+) [RHEA:24360]

Pathway: siroheme biosynthesis (porphyrin-containing compound metabolism) in Psychrobacter immobilis.
